# Cobalamin transport and metabolism - Jeongeupia sp. HS-3
KEGG pathway jes04980
Organism: Jeongeupia sp. HS-3 (Prokaryotes > Bacteria > Betaproteobacteria > Jeongeupia)
Projected from a reference pathway through KEGG orthologs, so not all of it need apply to this organism.
Class: Organismal Systems > Digestive system

Interactions and regulation (reference wiring, genes placed by orthology):
  JHS3_07090 [MMAB] activates Cob(II)alamin by binding.

Genes:
  JHS3_07090: ATP:cob(I)alamin adenosyltransferase [K00798; EC 2.5.1.17]
  metH (JHS3_27670): methionine synthase [K00548; EC 2.1.1.13]
